MapMan bin: Amino acid metabolism > biosynthesis > pyruvate family > pyruvate-derived amino acids > acetolactate synthase complex > regulatory subunit
Species: Brachypodium distachyon
Database: MapMan bin assignment (PLAZA 5.0)
Identifier: 4.1.3.2.1.2
Parent bin: Amino acid metabolism > biosynthesis > pyruvate family > pyruvate-derived amino acids > acetolactate synthase complex

Genes assigned to this bin (2):
- LOC100821636 (acetolactate synthase small subunit 2, chloroplastic)
- LOC100833289 (acetolactate synthase small subunit 2, chloroplastic)
